S-adenosyl-L-methionine biosynthesis in Amazonocrinis nigriterrae CENA67

Class: Amino-acid biosynthesis. Proteins placed by automatic annotation (unreviewed entries).

Sub-pathway: S-adenosyl-L-methionine from L-methionine
Step 1 of 1: methionine adenosyltransferase (EC 2.5.1.6). Genes: metK (I8748_24565, A0A8J7HTA9)
  L-methionine + ATP + H2O = S-adenosyl-L-methionine + phosphate + diphosphate [RHEA:21080]
